Organism: Gulosibacter chungangensis. Proteins placed by automatic annotation (unreviewed entries).

Sub-pathway: 2-hydroxy-3-oxobutyl phosphate from D-ribulose 5-phosphate
Step 1 of 1: 3,4-dihydroxy-2-butanone-4-phosphate synthase (EC 4.1.99.12). Genes: ribB (F8O05_09140, A0A7J5B9X9)
  D-ribulose 5-phosphate = (2S)-2-hydroxy-3-oxobutyl phosphate + formate + H(+) [RHEA:18457]

Sub-pathway: 5-amino-6-(D-ribitylamino)uracil from GTP
Step 1 of 4: GTP cyclohydrolase II (EC 3.5.4.25). Genes: ribA (F8O05_00525, A0A7J5BEW8)
  GTP + 4 H2O = 2,5-diamino-6-hydroxy-4-(5-phosphoribosylamino)-pyrimidine + formate + 2 phosphate + 3 H(+) [RHEA:23704]
Step 2 of 4: diaminohydroxyphosphoribosylaminopyrimidine deaminase (EC 3.5.4.26); 5-amino-6-(5-phosphoribosylamino)uracil reductase (EC 1.1.1.193). Genes: ribD (F8O05_09150, A0A7J5BA82)
  2,5-diamino-6-hydroxy-4-(5-phosphoribosylamino)-pyrimidine + H2O + H(+) = 5-amino-6-(5-phospho-D-ribosylamino)uracil + NH4(+) [RHEA:21868]
  5-amino-6-(5-phospho-D-ribitylamino)uracil + NADP(+) = 5-amino-6-(5-phospho-D-ribosylamino)uracil + NADPH + H(+) [RHEA:17845]

Sub-pathway: riboflavin from 2-hydroxy-3-oxobutyl phosphate and 5-amino-6-(D-ribitylamino)uracil
Step 1 of 2: 6,7-dimethyl-8-ribityllumazine synthase (EC 2.5.1.78). Genes: ribH (F8O05_09135, A0A7J5BBI6)
  (2S)-2-hydroxy-3-oxobutyl phosphate + 5-amino-6-(D-ribitylamino)uracil = 6,7-dimethyl-8-(1-D-ribityl)lumazine + phosphate + 2 H2O + H(+) [RHEA:26152]

Pathway: riboflavin biosynthesis (cofactor biosynthesis) in Gulosibacter chungangensis.
